# Teichoic acid biosynthesis - Citrobacter freundii CFNIH1
KEGG pathway cfd00552
Organism: Citrobacter freundii CFNIH1 (Prokaryotes > Bacteria > Enterobacteria > Citrobacter)
The steps and any description are KEGG's general ones. This genome's genes are matched to them by orthology.
Class: Metabolism > Glycan biosynthesis and metabolism

Teichoic acids (TAs) are a class of cell surface glycopolymers found in the cell wall of Gram-positive bacteria. They are anionic polymers consisting of glycerol phosphate (GroP) or ribitol phosphate (RboP) repeat units linked by phosphodiester bonds. There are two types of teichoic acids: wall teichoic acid (WTA), which is attached to peptidoglycan by a disaccharide linkage unit, and lipoteichoic acid (LTA), which is attached to the plasma membrane by the Glc-DAG anchor. The repat units of both WTA and LTA may further be modified by glycosyl residues and/or D-alanine esters, generating structural variations.

## Reactions
di-trans,poly-cis-Undecaprenyl diphosphate => di-trans,poly-cis-Undecaprenyl phosphate. di-trans,poly-cis-Undecaprenyl diphosphate + H2O <=> di-trans,poly-cis-Undecaprenyl phosphate + Orthophosphate (R05627, EC 3.6.1.27). Catalysed by undecaprenyl-diphosphatase: CFNIH1_02490; undecaprenyl-diphosphatase: CFNIH1_14330.
UDP-N-acetyl-D-glucosamine + di-trans,poly-cis-Undecaprenyl phosphate => N-Acetyl-alpha-D-glucosaminyl-diphospho-ditrans,octacis-undecaprenol. UDP-N-acetyl-D-glucosamine + di-trans,poly-cis-Undecaprenyl phosphate <=> N-Acetyl-alpha-D-glucosaminyl-diphospho-ditrans,octacis-undecaprenol + UMP (R12859, EC 2.7.8.33). Catalysed by UDP-GlcNAc:undecaprenyl-phosphate/decaprenyl-phosphate GlcNAc-1-phosphate transferase: CFNIH1_03925.

## Compounds on the reference map, across all species
UDP-N-acetyl-alpha-D-glucosamine; Choline; D-Alanine; CDP-choline; Phosphatidylglycerol; CDP-glycerol; Choline phosphate; 1,2-Diacyl-sn-glycerol; CDP-ribitol; di-trans,poly-cis-Undecaprenyl diphosphate; UDP-2-acetamido-4-dehydro-2,6-dideoxyglucose; di-trans,poly-cis-Undecaprenyl phosphate; N-Acetyl-beta-D-mannosaminyl-(1->4)-N-acetyl-alpha-D-glucosaminyl-diphospho-ditrans,octacis-undecaprenol; UDP-D-glucose; UDP-D-galactose; UDP-N-acetyl-D-glucosamine; UDP-N-acetyl-D-galactosamine; UDP-N-acetyl-D-mannosamine; beta-GlcNAc-P-undecaprenol; N-Acetyl-alpha-D-glucosaminyl-diphospho-ditrans,octacis-undecaprenol; 4-O-[(2R)-1-Glycerophospho]-N-acetyl-beta-D-mannosaminyl-(1->4)-N-acetyl-alpha-D-glucosaminyl-diphospho-ditrans,octacis-undecaprenol; PolyGroP-WTA; alpha-Glycosylated WTA; Und-PP-GlcNAc-ManNAc-GroP-RboP; PolyRboP-WTA; beta-Glycosylated WTA; (Ala)1 (Glc)1 (GlcNAc)1 (Gro)1 (ManNAc)1 (Rib-ol)2 (*)1 (P)3 (PP-Und)1; (GlcNAc)1 (Gro)2 (ManNAc)1 (P)2 (PP-Und)1; (GlcNAc)1 (Gro)2 (ManNAc)1 (Rib-ol)1 (*)1 (P)3 (PP-Und)1; alpha-O-GlcNAcylated WTA; (Ala)1 (GlcNAc)2 (Gro)2 (ManNAc)1 (Rib-ol)1 (*)1 (P)3 (PP-Und)1; beta-O-GlcNAcylated WTA; (Ala)1 (GlcNAc)2 (Gro)2 (ManNAc)1 (Rib-ol)1 (*)1 (P)3 (PP-Und)1; (GlcNAc)2 (Gro)2 (ManNAc)1 (Rib-ol)1 (*)1 (P)3 (PP-Und)1; (Ala)1 (GlcNAc)2 (Gro)2 (ManNAc)1 (Rib-ol)1 (*)1 (P)3 (PP-Und)1; (Ala)1 (Glc)1 (GlcNAc)1 (Gro)2 (ManNAc)1 (*)1 (P)2 (PP-Und)1; beta-Glc-DAG; Glc2-DAG; GroP-Glc2DAG; Polyglycerolphosphate lipoteichoic acid; (DAG)1 (Glc)2 (GlcNAc)1 (Gro)2 (*)1 (P)2; (Ala)1 (DAG)1 (Glc)2 (GlcNAc)1 (Gro)2 (*)1 (P)2; alpha-Glc-DAG; GalGlc-DAG; GroP-Gal-Glc-DAG; Polyglycerolphosphate lipoteichoic acid; Und-P-Gal; (DAG)1 (Gal)2 (Glc)1 (Gro)2 (*)1 (P)2; (Ala)1 (DAG)1 (Gal)2 (Glc)1 (Gro)2 (*)1 (P)2; UDP-AATGal; (FucNAc4N)1 (PP-Und)1; (FucNAc4N)1 (Glc)1 (PP-Und)1; (FucNAc4N)1 (Glc)1 (Rib-ol)1 (P)1 (PP-Und)1; (FucNAc4N)1 (GalNAc)1 (Glc)1 (Rib-ol)1 (P)1 (PP-Und)1; (FucNAc4N)1 (GalNAc)2 (Glc)1 (Rib-ol)1 (P)1 (PP-Und)1; (Cho)1 (FucNAc4N)1 (GalNAc)2 (Glc)1 (Rib-ol)1 (P)2 (PP-Und)1; (Cho)2 (FucNAc4N)1 (GalNAc)2 (Glc)1 (Rib-ol)1 (P)3 (PP-Und)1; (Cho)4 (FucNAc4N)2 (GalNAc)4 (Glc)2 (Rib-ol)2 (*)1 (P)6 (PP-Und)1; (Cho)4 (DAG)1 (FucNAc4N)2 (GalNAc)4 (Glc)3 (Rib-ol)2 (*)1 (P)6

## Related pathways
Glycerolipid metabolism; Terpenoid backbone biosynthesis
